Glycolysis / Gluconeogenesis in Pedobacter oryzae DSM 19973
Subsystem of EMBL GEMs Pedobacter oryzae DSM 19973, a genome-scale metabolic model of Pedobacter oryzae DSM 19973. It holds 22 reactions and 33 genes.
The model file names no subsystems; reactions are grouped by the subsystem or pathway that their identifiers have in BiGG, VMH, KEGG or MetaCyc, so a group may be only a fragment of its pathway.

- Ethanol + Nicotinamide adenine dinucleotide phosphate <-> Acetaldehyde + H+ + Nicotinamide adenine dinucleotide phosphate - reduced in the cytosol. Alcohol dehydrogenase (ethanol, NADP) (EC 1.1.1.1, 1.1.1.184, 1.1.1.2), encoded by WP_026897589.1 or WP_051189758.1.
- D-Glycerate 2-phosphate <-> H2O + Phosphoenolpyruvate in the cytosol. Enolase (EC 4.2.1.11), encoded by WP_026897952.1.
- ADP + H+ + Phosphoenolpyruvate -> ATP + Pyruvate in the cytosol. Pyruvate kinase (EC 2.7.1.40), encoded by WP_026897577.1 or WP_026897580.1.
- Coenzyme A + Nicotinamide adenine dinucleotide + Pyruvate -> Acetyl-CoA + CO2 + Nicotinamide adenine dinucleotide - reduced in the cytosol. Pyruvate dehydrogenase (EC 2.3.1.12), encoded by WP_026897218.1 and WP_026897219.1 and WP_026897605.1 and WP_026897841.1.
- ATP + H2O + Pyruvate -> AMP + 2 H+ + Phosphoenolpyruvate + Phosphate in the cytosol. Phosphoenolpyruvate synthase (EC 2.7.9.2), encoded by WP_026898249.1.
- D-Glucose 1-phosphate + H2O -> D-Glucose + Phosphate in the periplasm. Glucose-1-phosphatase (EC 3.1.3.10), encoded by WP_026897387.1.
- Nicotinamide adenine dinucleotide + Dihydrolipolprotein -> H+ + Nicotinamide adenine dinucleotide - reduced + Lipoylprotein in the cytosol. Glycine-cleavage complex (EC 1.8.1.4), encoded by WP_026897841.1 or WP_026899411.1.
- ATP + D-Glucose -> ADP + D-Glucose 6-phosphate + H+ in the cytosol. Hexokinase (D-glucose:ATP) (EC 2.7.1.2), encoded by WP_026896974.1 or WP_026898211.1.
- D-Glucose 6-phosphate <-> D-Fructose 6-phosphate in the cytosol. Glucose-6-phosphate isomerase (EC 5.3.1.9), encoded by WP_026897104.1.
- ATP + D-Fructose 6-phosphate -> ADP + D-Fructose 1,6-bisphosphate + H+ in the cytosol. Phosphofructokinase (EC 2.7.1.11), encoded by WP_026897437.1 or WP_026898791.1 or WP_026899073.1.
- D-Fructose 1,6-bisphosphate <-> Dihydroxyacetone phosphate + Glyceraldehyde 3-phosphate in the cytosol. Fructose-bisphosphate aldolase (EC 4.1.2.13), encoded by WP_026898761.1.
- Dihydroxyacetone phosphate <-> Glyceraldehyde 3-phosphate in the cytosol. Triose-phosphate isomerase (EC 5.3.1.1), encoded by WP_026899029.1 or WP_026899329.1.
- Glyceraldehyde 3-phosphate + Nicotinamide adenine dinucleotide + Phosphate <-> 3-Phospho-D-glyceroyl phosphate + H+ + Nicotinamide adenine dinucleotide - reduced in the cytosol. Glyceraldehyde-3-phosphate dehydrogenase (EC 1.2.1.59), encoded by WP_026899027.1 or WP_026899071.1 or WP_026899348.1.
- 3-Phospho-D-glycerate + ATP <-> 3-Phospho-D-glyceroyl phosphate + ADP in the cytosol. Phosphoglycerate kinase (EC 2.7.2.3), encoded by WP_026899029.1.
- D-Fructose 1,6-bisphosphate + H2O -> D-Fructose 6-phosphate + Phosphate in the cytosol. Fructose-bisphosphatase (EC 3.1.3.11), encoded by WP_026898116.1.
- GTP + Oxaloacetate -> CO2 + GDP + Phosphoenolpyruvate in the cytosol. PEPCK re (EC 4.1.1.32), encoded by WP_026897665.1.
- D-Glycerate 2-phosphate <-> 3-Phospho-D-glycerate in the cytosol. Phosphoglycerate mutase (EC 5.4.2.12), encoded by WP_026897285.1 or WP_036679127.1 or WP_051189640.1.
- Glycogen -> Branching glycogen in the cytosol. 1,4-alpha-glucan branching enzyme (glycogen -> bglycogen) (EC 2.4.1.18), encoded by WP_026899069.1.
- Branching glycogen -> Glycogen in the cytosol. Glycogen debranching enzyme (bglycogen -> glycogen) (EC 2.4.1.18), no gene assigned.
- Glycogen + Phosphate -> D-Glucose 1-phosphate in the cytosol. Glycogen phosphorylase, encoded by WP_026899069.1 or WP_036678768.1.
- ATP + D-Glucose 1-phosphate + H+ -> ADPglucose + Diphosphate in the cytosol. Glucose-1-phosphate adenylyltransferase (EC 2.7.7.27), encoded by WP_026897387.1.
- ADPglucose -> ADP + Glycogen + H+ in the cytosol. Glycogen synthase (ADPGlc) (EC 2.4.1.21), encoded by WP_026896934.1 or WP_036678481.1.

Genes: WP_026897589.1, WP_051189758.1, WP_026897952.1, WP_026898761.1, WP_026898116.1, WP_026897387.1, WP_026899027.1, WP_026899071.1, WP_026899348.1, WP_026897841.1, WP_026899411.1, WP_026899069.1, WP_036678768.1, WP_026896934.1, WP_036678481.1, WP_026896974.1, WP_026898211.1, WP_026897218.1, WP_026897219.1, WP_026897605.1, WP_026897665.1, WP_026897437.1, WP_026898791.1, WP_026899073.1, WP_026897104.1, WP_026899029.1, WP_026897285.1, WP_036679127.1, WP_051189640.1, WP_026898249.1, WP_026897577.1, WP_026897580.1, WP_026899329.1